Fructose and mannose metabolism - Pseudoduganella albidiflava
KEGG pathway mali00051
Organism: Pseudoduganella albidiflava (Prokaryotes > Bacteria > Betaproteobacteria > Pseudoduganella)
Projected from a reference pathway through KEGG orthologs, so not all of it need apply to this organism.
Only part of this genome's gene assignments is listed here.
Class: Metabolism > Carbohydrate metabolism

## GDP-Man biosynthesis, Fru-6P => GDP-Man (module M01000, complete in this genome)
(1) D-Fructose 6-phosphate <=> D-Mannose 6-phosphate. D-Mannose 6-phosphate <=> D-Fructose 6-phosphate (R00772, EC 5.3.1.8). Catalysed by mannose-1-phosphate guanylyltransferase / mannose-6-phosphate isomerase: EYF70_20790.
(2) D-Mannose 6-phosphate <=> D-Mannose 1-phosphate (R01818, EC 5.4.2.8). Catalysed by phosphomannomutase / phosphoglucomutase: EYF70_02370.
(3) D-Mannose 1-phosphate => GDP-mannose. GTP + D-Mannose 1-phosphate <=> Diphosphate + GDP-mannose (R00885, EC 2.7.7.13). Catalysed by mannose-1-phosphate guanylyltransferase / mannose-6-phosphate isomerase: EYF70_20790.

## GDP-6-deoxy-Tal biosynthesis, GDP-Man => GDP-6-deoxy-Tal (module M01019, complete in this genome)
(1) GDP-mannose => GDP-4-dehydro-6-deoxy-D-mannose. GDP-mannose <=> GDP-4-dehydro-6-deoxy-D-mannose + H2O (R00888, EC 4.2.1.47). Catalysed by GDPmannose 4,6-dehydratase: gmd (EYF70_01220).
(2) GDP-4-dehydro-6-deoxy-D-mannose => GDP-6-deoxy-D-talose. GDP-6-deoxy-D-talose + NAD+ <=> GDP-4-dehydro-6-deoxy-D-mannose + NADH + H+ (R03396, EC 1.1.1.135). Catalysed by GDP-6-deoxy-D-talose 4-dehydrogenase: EYF70_01225. Alternatively: GDP-6-deoxy-D-talose + NADP+ <=> GDP-4-dehydro-6-deoxy-D-mannose + NADPH + H+ (R03398, EC 1.1.1.135). Catalysed by GDP-6-deoxy-D-talose 4-dehydrogenase: EYF70_01225.

## Further reactions
D-Fructose => D-Fructose 6-phosphate. ATP + D-Fructose <=> ADP + D-Fructose 6-phosphate (R00760, EC 2.7.1.4). Catalysed by fructokinase: EYF70_00180, EYF70_06565.
D-Fructose 1,6-bisphosphate => D-Fructose 6-phosphate. D-Fructose 1,6-bisphosphate + H2O <=> D-Fructose 6-phosphate + Orthophosphate (R00762, EC 3.1.3.11). Catalysed by fructose-1,6-bisphosphatase I: EYF70_03260.
D-Mannose => D-Mannose 6-phosphate. Protein N(pi)-phospho-L-histidine + D-Mannose <=> Protein histidine + D-Mannose 6-phosphate (R02630, EC 2.7.1.191). Catalysed by mannose PTS system EIIA component: EYF70_24790.
1,4-beta-D-Mannan => D-Mannose. 1,4-beta-D-Mannan + (n-1) H2O <=> n D-Mannose (R01332, EC 3.2.1.78). Catalysed by mannan endo-1,4-beta-mannosidase: EYF70_02975.
Fructan => D-Fructose. Fructan(n+1) + H2O <=> D-Fructose + Fructan(n) (R00879, EC 3.2.1.80). Catalysed by fructan beta-fructosidase: EYF70_07815.
L-Rhamnose <=> L-Rhamnulose (R02437, EC 5.3.1.14). Catalysed by L-rhamnose isomerase / sugar isomerase: rhaI (EYF70_22730).
L-Fuculose 1-phosphate => (S)-Lactaldehyde + Glycerone phosphate. L-Fuculose 1-phosphate <=> Glycerone phosphate + (S)-Lactaldehyde (R02262, EC 4.1.2.17). Catalysed by L-fuculose-phosphate aldolase: EYF70_17265.

## Modules complete in this genome
GDP-Man biosynthesis, Fru-6P => GDP-Man (M01000)
GDP-6-deoxy-Tal biosynthesis, GDP-Man => GDP-6-deoxy-Tal (M01019)
